Prephenate biosynthesis in Paenibacillus montanisoli

Class: Metabolic intermediate biosynthesis. Proteins placed by automatic annotation (unreviewed entries).

Sub-pathway: prephenate from chorismate
Step 1 of 1: chorismate mutase (EC 5.4.99.5). Genes: aroH (DL346_13390, A0A328U4J5)
  chorismate = prephenate [RHEA:13897]
